Asparagine biosynthesis in Candidatus Lokiarchaeum ossiferum

Genome GCA_025839675.1 (Asgardarchaeota); 1 of 2 orthologous groups present.

- AsnB, Asparagine synthetase B (glutamine-hydrolyzing) (COG0367; EC 6.3.5.4): NEF87_000258 (UYP43973.1, 498 aa)
  L-aspartate + L-glutamine + ATP + H2O = L-asparagine + L-glutamate + AMP + diphosphate + H(+)
Not found in this genome: AsnA (COG2502)
